Pathway: Pertussis - Alysiella crassa
KEGG pathway acrs05133
Organism: Alysiella crassa (Prokaryotes > Bacteria > Betaproteobacteria > Alysiella)
Projected from a reference pathway through KEGG orthologs, so not all of it need apply to this organism.
Class: Human Diseases > Infectious disease: bacterial

Genes
- LVJ80_08050: HlyD family type I secretion periplasmic adaptor subunit [K11003]
- LVJ80_08055: type I secretion system permease/ATPase [K11004]
- LVJ80_08045: TolC family protein [K12340]
